Sulfur metabolism in Trichinella nelsoni

Class: Energy metabolism. Proteins placed by automatic annotation (unreviewed entries).

Other members. Genes: T07_5533 (A0A0V0RXJ1)
